Tryptophan metabolism - Bisgaardia hudsonensis
KEGG pathway bhud00380
Organism: Bisgaardia hudsonensis (Prokaryotes > Bacteria > other Gammaproteobacteria > Bisgaardia)
The steps and any description are KEGG's general ones. This genome's genes are matched to them by orthology.
Class: Metabolism > Amino acid metabolism

Reactions:
- 3-Hydroxyanthranilate => Cinnavalininate. 2 3-Hydroxyanthranilate + 4 Oxygen <=> Cinnavalininate + 2 Superoxide + 2 Hydrogen peroxide + 2 H+ (R02670, EC 1.11.1.6). Catalysed by catalase: A6A11_08610.
- 2-Oxoadipate => Glutaryl-CoA. 2-Oxoadipate + CoA + NAD+ <=> Glutaryl-CoA + CO2 + NADH + H+ (R01933, EC 1.2.1.-). Catalysed by dihydrolipoyl dehydrogenase: A6A11_04925; 2-oxoglutarate dehydrogenase E2 component (dihydrolipoamide succinyltransferase): A6A11_06400.
